Biosynthesis of unsaturated fatty acids - Thioalkalivibrio sulfidiphilus
KEGG pathway tgr01040
Organism: Thioalkalivibrio sulfidiphilus (Prokaryotes > Bacteria > other Gammaproteobacteria > Thioalkalivibrio)
Projected from a reference pathway through KEGG orthologs, so not all of it need apply to this organism.
Class: Metabolism > Lipid metabolism

Reactions
* Palmitoyl-CoA => Hexadecanoic acid. Palmitoyl-CoA + H2O <=> CoA + Hexadecanoic acid (R01274, EC 3.1.2.2, 3.1.2.-). Catalysed by acyl-CoA thioesterase I: Tgr7_2116; acyl-CoA thioesterase: Tgr7_3058.
* Stearoyl-CoA => Oleoyl-CoA. Stearoyl-CoA + 2 Ferrocytochrome b5 + Oxygen + 2 H+ <=> Oleoyl-CoA + 2 Ferricytochrome b5 + 2 H2O (R02222, EC 1.14.19.1). Catalysed by stearoyl-CoA desaturase (Delta-9 desaturase): Tgr7_1612.
* Palmitoyl-CoA => Palmitoleoyl-CoA. Palmitoyl-CoA + 2 Ferrocytochrome b5 + Oxygen + 2 H+ <=> Palmitoleoyl-CoA + 2 Ferricytochrome b5 + 2 H2O (R12173, EC 1.14.19.1). Catalysed by stearoyl-CoA desaturase (Delta-9 desaturase): Tgr7_1612.
